L-proline biosynthesis in Allobosea thiooxidans

Class: Amino-acid biosynthesis. Proteins placed by automatic annotation (unreviewed entries).

Sub-pathway: L-glutamate 5-semialdehyde from L-glutamate
Step 1 of 2: glutamate 5-kinase (EC 2.7.2.11). Genes: proB (ARD30_24630, A0A0Q3SQU6)
  L-glutamate + ATP = L-glutamyl 5-phosphate + ADP [RHEA:14877]
Step 2 of 2: glutamate-5-semialdehyde dehydrogenase (EC 1.2.1.41). Genes: proA (ARD30_24635, A0A0Q3HYJ3)
  L-glutamate 5-semialdehyde + phosphate + NADP(+) = L-glutamyl 5-phosphate + NADPH + H(+) [RHEA:19541]

Sub-pathway: L-proline from L-glutamate 5-semialdehyde
Step 1 of 1: pyrroline-5-carboxylate reductase (EC 1.5.1.2). Genes: proC (ARD30_18965, A0A0Q3I3P3)
  L-proline + NAD(+) = (S)-1-pyrroline-5-carboxylate + NADH + 2 H(+) [RHEA:14105]
  L-proline + NADP(+) = (S)-1-pyrroline-5-carboxylate + NADPH + 2 H(+) [RHEA:14109]
